Organism: Miscanthus sinensis
Source: MapMan bin assignment (PLAZA 5.0)

Genes assigned to this bin (6):
Misin01G288500, Misin01G426200, Misin01G426300, Misin02G278100, Misin11G167500, Misin12G174200

MapMan bin: Amino acid metabolism > biosynthesis > pyruvate family > pyruvate-derived amino acids > valine/leucine/isoleucine aminotransferase
Identifier: 4.1.3.2.4
Parent bin: Amino acid metabolism > biosynthesis > pyruvate family > pyruvate-derived amino acids
